Redox Metabolism in Dyella jiangningensis SBZ 3 12
Subsystem of EMBL GEMs Dyella jiangningensis SBZ 3 12, a genome-scale metabolic model of Dyella jiangningensis SBZ 3 12. It holds 3 reactions and 2 genes.
The model file names no subsystems; reactions are grouped by the subsystem or pathway that their identifiers have in BiGG, VMH, KEGG or MetaCyc, so a group may be only a fragment of its pathway.

1. Formyl coa hydrolase, EC 3.1.2.10
   Formyl-CoA + H2O -> CoA + Formate + H+  (cytosol)

2. Peroxidase (multiple substrates), EC 1.11.1.7
   Hydrogen peroxide + Methanol -> Formaldehyde + 2 H2O  (cytosol)
   Genes: WP_038616329.1

3. Aldehyde dehydrogenase  formaldehyde  NAD, EC 1.2.1.46
   Formaldehyde + H2O + NAD+ -> Formate + 2 H+ + NADH  (cytosol)
   Genes: WP_038618816.1

Genes: WP_038618816.1, WP_038616329.1